One subsystem of AGORA2 Clostridioides difficile ERR2221219, a genome-scale metabolic model of Clostridioides difficile ERR2221219, version 2.01: 5 reactions and 9 genes.

- 5-Carboxy-2-oxohept-3-enedioate + H+ -> 2-Hydroxyhepta-2-4-dienedioate + CO2 in the cytosol. 5 carboxy 2 oxohept 3 enedioate decarboxylation (EC 4.1.1.68), encoded by ERR2221219.contigs.RAST.CDS.2946.
- 4-hydroxyphenylacetate + ATP + CoA <-> AMP + 4-Hydroxyphenylacetyl-CoA + Diphosphate in the cytosol. phenylacetate-CoA ligase (hydroxyphenylacetate) (EC 6.2.1.-), no gene assigned.
- 3-(4-hydroxyphenyl)pyruvate + CoA + Oxidized ferredoxin + H+ <-> CO2 + Reduced ferredoxin + 4-Hydroxyphenylacetyl-CoA in the cytosol. indolepyruvate ferredoxin oxidoreductase (hydroxyphenylpyvurate) (EC 1.2.7.8), no gene assigned.
- NAD+ + Prephenate -> 3-(4-hydroxyphenyl)pyruvate + CO2 + NADH in the cytosol. prephenate dehydrogenase (EC 1.3.1.12), no gene assigned.
- 2-Oxoglutarate + L-tyrosine <-> 3-(4-hydroxyphenyl)pyruvate + L-glutamate in the cytosol. Tyrosine Transaminase (EC 2.6.1.1, 2.6.1.5, 2.6.1.57, 2.6.1.9), encoded by (ERR2221219.contigs.RAST.CDS.2537 or ERR2221219.contigs.RAST.CDS.1483 or ERR2221219.contigs.RAST.CDS.3568 or ERR2221219.contigs.RAST.CDS.187 or ERR2221219.contigs.RAST.CDS.2564 or ERR2221219.contigs.RAST.CDS.279 or ERR2221219.contigs.RAST.CDS.2 or ERR2221219.contigs.RAST.CDS.3188) or ERR2221219.contigs.RAST.CDS.279.

Subsystem: Tyrosine metabolism